Oxidoreductases: acting on the CH-NH2 group of donors (EC 1.4) in the metabolic network bigg_iAF1260 of Escherichia coli (strain K12)

- Glutamate dehydrogenase (NADP) (GLUDy): NADP(+) + L-glutamate + H2O <=> 2-oxoglutarate + NADPH + H(+) + NH4(+) [cytoplasm]. Genes: gdhA. EC 1.4.1.4
- Glutamate synthase (NADPH) (GLUSy): 2-oxoglutarate + NADPH + H(+) + L-glutamine => NADP(+) + 2 L-glutamate [cytoplasm]. Genes: gltB and gltD. EC 1.4.1.13
- Pyridoxine 5'-phosphate oxidase (PDX5POi): pyridoxine 5'-phosphate + O2 => pyridoxal 5'-phosphate + H2O2 [cytoplasm]. Genes: pdxH. EC 1.4.3.5
- Phenethylamine oxidase (PEAMNOpp): 2-phenylethylamine + O2 + H2O => 2-phenylacetaldehyde + NH4(+) + H2O2 [periplasmic space]. Genes: tynA. EC 1.4.3.21
- Pyridoxamine 5'-phosphate oxidase (PYAM5PO): pyridoxamine 5'-phosphate + O2 + H2O => pyridoxal 5'-phosphate + NH4(+) + H2O2 [cytoplasm]. Genes: pdxH. EC 1.4.3.5
- Tyramine:oxygen oxidoreductase(deaminating)(flavin-containing) (periplasm) (TYROXDApp): tyramine + O2 + H2O => (4-hydroxyphenyl)acetaldehyde + NH4(+) + H2O2 [periplasmic space]. Genes: tynA. EC 1.4.3.21
- Gamma glutamyl putrescine oxidase (GGPTRCO): gamma-L-glutamylputrescine + O2 + H2O => 4-(gamma-L-glutamylamino)butanal + NH4(+) + H2O2 [cytoplasm]. Genes: puuB. EC 1.4.3.-, 1.4.3.M3
- D-Amino acid dehydrogenase (DAAD): D-alanine + FAD + H2O => FADH2 + 2 H(+) + pyruvate + NH4(+) [cytoplasm]. Genes: dadA. EC 1.4.99.1
- L-aspartate oxidase (ASPO6): L-aspartate + O2 => Iminoaspartate + H(+) + H2O2 [cytoplasm]. Genes: nadB. EC 1.4.3.16
- 4-(2-Aminoethyl)-1,2-benzenediol:oxygen oxidoreductase(deaminating)(flavin-containing) (42A12BOOXpp): dopamine + O2 + H2O => 3,4-dihydroxyphenylacetaldehyde + NH4(+) + H2O2 [periplasmic space]. Genes: tynA. EC 1.4.3.21
- Aminoacetone:oxygen oxidoreductase(deaminating)(flavin-containing) (AACTOOR): aminoacetone + O2 + H2O => methylglyoxal + NH4(+) + H2O2 [cytoplasm]. EC 1.4.3.21
